EIF5A hypusination in Rousettus aegyptiacus

Class: Protein modification. Proteins placed by automatic annotation (unreviewed entries).

Member: deoxyhypusine monooxygenase (EC 1.14.99.29). Genes: DOHH (HJG63_004062, A0A7J8BQQ4)
  [eIF5A protein]-deoxyhypusine + AH2 + O2 = [eIF5A protein]-hypusine + A + H2O [RHEA:14101]
